A KEGG organism pathway
Organism: Corynebacterium ramonii FRC0011 (Prokaryotes > Bacteria > Actinomycetota > Corynebacterium)
Derived from the reference map by orthology, which does not show that the pathway is active here.

Reaction sequence 1
Step 1: Pyruvate => (S)-2-Acetolactate. (S)-2-Acetolactate + CO2 <=> 2 Pyruvate (R00226, EC 2.2.1.6). Catalysed by acetolactate synthase I/II/III large subunit: ilvB (CulFRC11_0947); acetolactate synthase I/III small subunit: ilvN (CulFRC11_0948).
Step 2: (S)-2-Acetolactate <=> 3-Hydroxy-3-methyl-2-oxobutanoic acid (R05071, EC 1.1.1.86). Catalysed by ketol-acid reductoisomerase: ilvC (CulFRC11_0949).
Step 3: 3-Hydroxy-3-methyl-2-oxobutanoic acid <=> (R)-2,3-Dihydroxy-3-methylbutanoate. (R)-2,3-Dihydroxy-3-methylbutanoate + NADP+ <=> 3-Hydroxy-3-methyl-2-oxobutanoic acid + NADPH + H+ (R04440, EC 1.1.1.86). Catalysed by ketol-acid reductoisomerase: ilvC.
Alternative to steps 2-3: (S)-2-Acetolactate => (R)-2,3-Dihydroxy-3-methylbutanoate. (R)-2,3-Dihydroxy-3-methylbutanoate + NADP+ <=> (S)-2-Acetolactate + NADPH + H+ (R04439, EC 1.1.1.86). Catalysed by ketol-acid reductoisomerase: ilvC.
Step 4: (R)-2,3-Dihydroxy-3-methylbutanoate => 3-Methyl-2-oxobutanoic acid. (R)-2,3-Dihydroxy-3-methylbutanoate <=> 3-Methyl-2-oxobutanoic acid + H2O (R04441, EC 4.2.1.9). Catalysed by dihydroxy-acid dehydratase: ilvD (CulFRC11_0944).
Step 5: 3-Methyl-2-oxobutanoic acid => L-Valine. L-Valine + 2-Oxoglutarate <=> 3-Methyl-2-oxobutanoic acid + L-Glutamate (R01214, EC 2.6.1.42). Catalysed by branched-chain amino acid aminotransferase: ilvE (CulFRC11_1525).
Step 6: New starting compound: 2-Oxobutanoate => (S)-2-Aceto-2-hydroxybutanoate. Pyruvate + 2-Oxobutanoate <=> (S)-2-Aceto-2-hydroxybutanoate + CO2 (R08648, EC 2.2.1.6). Catalysed by acetolactate synthase I/II/III large subunit: ilvB; acetolactate synthase I/III small subunit: ilvN.
Step 7: (S)-2-Aceto-2-hydroxybutanoate <=> (R)-3-Hydroxy-3-methyl-2-oxopentanoate (R05069, EC 1.1.1.86). Catalysed by ketol-acid reductoisomerase: ilvC.
Step 8: (R)-3-Hydroxy-3-methyl-2-oxopentanoate <=> (R)-2,3-Dihydroxy-3-methylpentanoate. (R)-2,3-Dihydroxy-3-methylpentanoate + NADP+ <=> (R)-3-Hydroxy-3-methyl-2-oxopentanoate + NADPH + H+ (R05068, EC 1.1.1.86). Catalysed by ketol-acid reductoisomerase: ilvC.
Step 9: (R)-2,3-Dihydroxy-3-methylpentanoate => (S)-3-Methyl-2-oxopentanoic acid. (R)-2,3-Dihydroxy-3-methylpentanoate <=> (S)-3-Methyl-2-oxopentanoic acid + H2O (R05070, EC 4.2.1.9). Catalysed by dihydroxy-acid dehydratase: ilvD.
Step 10: (S)-3-Methyl-2-oxopentanoic acid => L-Isoleucine. L-Isoleucine + 2-Oxoglutarate <=> (S)-3-Methyl-2-oxopentanoic acid + L-Glutamate (R02199, EC 2.6.1.42). Catalysed by branched-chain amino acid aminotransferase: ilvE.

Reaction sequence 2
Step 1: 3-Methyl-2-oxobutanoic acid + Acetyl-CoA => alpha-Isopropylmalate. alpha-Isopropylmalate + CoA <=> Acetyl-CoA + 3-Methyl-2-oxobutanoic acid + H2O (R01213, EC 2.3.3.13). Catalysed by 2-isopropylmalate synthase: leuA (CulFRC11_0210).
Step 2: alpha-Isopropylmalate <=> (2R,3S)-3-Isopropylmalate. alpha-Isopropylmalate <=> 2-Isopropylmaleate + H2O (R03968, EC 4.2.1.33). Catalysed by 3-isopropylmalate/(R)-2-methylmalate dehydratase large subunit: leuC (CulFRC11_0983); 3-isopropylmalate/(R)-2-methylmalate dehydratase small subunit: leuD (CulFRC11_0984). Then: (2R,3S)-3-Isopropylmalate <=> 2-Isopropylmaleate + H2O (R04001, EC 4.2.1.33). Catalysed by 3-isopropylmalate/(R)-2-methylmalate dehydratase large subunit: leuC; 3-isopropylmalate/(R)-2-methylmalate dehydratase small subunit: leuD.
Step 3: (2R,3S)-3-Isopropylmalate => 4-Methyl-2-oxopentanoate. (2R,3S)-3-Isopropylmalate + NAD+ <=> (2S)-2-Isopropyl-3-oxosuccinate + NADH + H+ (R04426, EC 1.1.1.85). Catalysed by 3-isopropylmalate dehydrogenase: leuB (CulFRC11_0955). Then: 4-Methyl-2-oxopentanoate + CO2 <=> (2S)-2-Isopropyl-3-oxosuccinate (R01652). Non-enzymatic.

Reaction sequence 3 (genes listed for only part of it)
Step 1: Pyruvate => (R)-2-Methylmalate. Reaction R07399. No gene is listed for this step.
Step 2: (R)-2-Methylmalate => 2-Methylmaleate. (R)-2-Methylmalate <=> 2-Methylmaleate + H2O (R03896, EC 4.2.1.35). Catalysed by 3-isopropylmalate/(R)-2-methylmalate dehydratase large subunit: leuC; 3-isopropylmalate/(R)-2-methylmalate dehydratase small subunit: leuD.
Step 3: 2-Methylmaleate => D-erythro-3-Methylmalate. 2-Methylmaleate + H2O <=> D-erythro-3-Methylmalate (R03898, EC 4.2.1.35). Catalysed by 3-isopropylmalate/(R)-2-methylmalate dehydratase large subunit: leuC; 3-isopropylmalate/(R)-2-methylmalate dehydratase small subunit: leuD.
Step 4: D-erythro-3-Methylmalate => 2-Oxobutanoate. 2-Oxobutanoate + CO2 + NADH + H+ <=> D-erythro-3-Methylmalate + NAD+ (R00994, EC 1.1.1.85). Catalysed by 3-isopropylmalate dehydrogenase: leuB.

Further reactions
L-Threonine => 2-Oxobutanoate. L-Threonine <=> 2-Oxobutanoate + Ammonia (R00996, EC 4.3.1.19). Catalysed by threonine dehydratase: ilvA (CulFRC11_1465).
3-Methyl-2-oxobutanoic acid <=> L-Valine. L-Valine + Pyruvate <=> 3-Methyl-2-oxobutanoic acid + L-Alanine (R01215, EC 2.6.1.66). Catalysed by alanine-synthesizing transaminase: aspC (CulFRC11_2021).
L-Leucine <=> 4-Methyl-2-oxopentanoate. L-Leucine + 2-Oxoglutarate <=> 4-Methyl-2-oxopentanoate + L-Glutamate (R01090, EC 2.6.1.42). Catalysed by branched-chain amino acid aminotransferase: ilvE.

Compounds on the reference map, across all species
Pyruvate; Acetyl-CoA; 2-Oxobutanoate; L-Leucine; 3-Methyl-2-oxobutanoic acid; L-Valine; L-Threonine; 4-Methyl-2-oxopentanoate; L-Isoleucine; (S)-3-Methyl-2-oxopentanoic acid; 2-Methylmaleate; alpha-Isopropylmalate; (R)-2-Methylmalate; 2-Isopropylmaleate; 3-Hydroxy-3-methyl-2-oxobutanoic acid; (2S)-2-Isopropyl-3-oxosuccinate; (R)-2,3-Dihydroxy-3-methylbutanoate; (2R,3S)-3-Isopropylmalate; (S)-2-Aceto-2-hydroxybutanoate; (R)-2,3-Dihydroxy-3-methylpentanoate; (S)-2-Acetolactate; D-erythro-3-Methylmalate; (R)-3-Hydroxy-3-methyl-2-oxopentanoate

This pathway is Valine, leucine and isoleucine biosynthesis - Corynebacterium ramonii FRC0011.
KEGG pathway cus00290
Class: Metabolism > Amino acid metabolism

Modules complete in this genome
Valine/isoleucine biosynthesis, pyruvate => valine / 2-oxobutanoate => isoleucine (M00019)
Isoleucine biosynthesis, threonine => 2-oxobutanoate => isoleucine (M00570)
Leucine biosynthesis, 2-oxoisovalerate => 2-oxoisocaproate (M00432)

Related pathways
Glycine, serine and threonine metabolism; Valine, leucine and isoleucine degradation; Pyruvate metabolism
